# Lipid metabolism > glycerolipid biosynthesis > phosphatidylethanolamine > mitochondrial phosphatidylserine decarboxylation pathway > membrane juxtaposition-dependent route > MICOS complex > component Mic10

Organism: Oryza sativa ssp. indica
Source: MapMan bin assignment (PLAZA 5.0)

Genes assigned to this bin (1):
- OsR498G0307348000.01

Identifier: 5.2.4.3.2.1.2
Parent bin: Lipid metabolism > glycerolipid biosynthesis > phosphatidylethanolamine > mitochondrial phosphatidylserine decarboxylation pathway > membrane juxtaposition-dependent route > MICOS complex
